EMBL GEMs Chryseobacterium soldanellicola DSM 17072: Amino acids and related molecules
Organism: Chryseobacterium soldanellicola DSM 17072
10 reactions and 5 genes.
The model file names no subsystems; reactions are grouped by the subsystem or pathway that their identifiers have in BiGG, VMH, KEGG or MetaCyc, so a group may be only a fragment of its pathway.

1. Arginase (ARGN_1), EC 3.5.3.1
   L-Arginine + H2O → Urea + L Ornithine  (cytosol)
   Genes: WP_089756868.1

2. Ornithine transacetylase (ORNTAC_1), EC 2.3.1.35
   N2-Acetyl-L-ornithine + L-Glutamate ⇌ N-Acetyl-L-glutamate + L Ornithine  (cytosol)

3. Imidazole glycerol 3 phosphate synthase (IG3PS_1), EC 2.4.2.-, 4.1.3.-, 4.3.2.
   L-Glutamine + 5-[(5-phospho-1-deoxyribulos-1-ylamino)methylideneamino]-1-(5-phosphoribosyl)imidazole-4-carboxamide → 5-Amino-1-(5-Phospho-D-ribosyl)imidazole-4-carboxamide + D-erythro-1-(Imidazol-4-yl)glycerol 3-phosphate + L-Glutamate + 2 H+  (cytosol)
   Genes: WP_089757104.1

4. Imidazolonepropionase (IZPN_1), EC 3.5.2, 3.5.2.7
   H2O + 4-Imidazolone-5-propanoate → N-Formimidoyl-L-glutamate  (cytosol)
   Genes: WP_089756286.1

5. Methylmalonate semialdehyde dehydrogenase  acylating (MMSDHir)
   CoA + NAD+ + S Methylmalonate semialdehyde → CO2 + NADH + Propanoyl-CoA  (cytosol)

6. 5 deoxyribos 5 ylhomocysteinase (RHCYS), EC 4.4.1.21
   H2O + S-Ribosyl-L-homocysteine → L-Homocysteine + D-Ribose  (cytosol)

7. O succinylhomoserine lyase  methanethiol (SHSL3), EC 4.2.99.9
   O-Succinyl-L-homoserine + Methanethiol → H+ + L-Methionine + Succinate  (cytosol)

8. L methionine R oxide  H2O2 (METSR_R2)
   Hydrogen peroxide + L-Methionine → H2O + L methionine R oxide  (cytosol)
   Genes: WP_089754181.1

9. L methionine R oxide reductase  trdrd (METSR_R1)
   Reduced thioredoxin + L methionine R oxide → H2O + L-Methionine + Oxidized thioredoxin  (cytosol)
   Genes: WP_089754181.1

10. Tryptophanase  L cysteine (TRPAS1), EC 4.4.1.1, 4.4.1.28, 4.4.1.8
   L-Cysteine + H2O → H+ + Hydrogen sulfide + Ammonium + Pyruvate  (cytosol)
   Genes: WP_089755865.1